Organism: Asanoa hainanensis. Proteins placed by automatic annotation (unreviewed entries).

Sub-pathway: (S)-malate from isocitrate
Step 2 of 2: malate synthase (EC 2.3.3.9). Genes: SAMN05421812_101718 (A0A239H705), SAMN05421812_111168 (A0A239NZ20)
  glyoxylate + acetyl-CoA + H2O = (S)-malate + CoA + H(+) [RHEA:18181]

Pathway: glyoxylate cycle (carbohydrate metabolism) in Asanoa hainanensis.
